Heme O biosynthesis in Nocardioides cavernaquae

Class: Porphyrin-containing compound metabolism. Proteins placed by automatic annotation (unreviewed entries).

Sub-pathway: heme O from protoheme
Step 1 of 1: heme o synthase (EC 2.5.1.141). Genes: ctaB (D4739_13520, A0A3A5HGX6)
  heme b + (2E,6E)-farnesyl diphosphate + H2O = Fe(II)-heme o + diphosphate [RHEA:28070]
